Abcc10
Organism: Mus musculus (translated from human by orthology)
Evidence: text mining, prediction, high-throughput screens or automatic expansion of pathway diagrams; not curated as such by hand
Identifier: Q8R4P9
Protein name: ATP-binding cassette sub-family C member 10

Text-mined or predicted regulation:
Transcription factors without a cited paper, each regulates transcription of Abcc10: Cebpa, Ctcf, Egr1, Ets1, Hnf4a, Stat1, Tfap2c [PAZAR, DoRothEA confidence D]; Thap1, Zbtb33 [ReMap, DoRothEA confidence D]